Carbohydrate metabolism > trehalose metabolism > trehalose-6-phosphate synthase
Zea mays, MapMan bin assignment (PLAZA 5.0)

Identifier: 3.3.1
Parent bin: Carbohydrate metabolism > trehalose metabolism

Genes assigned to this bin (2):
- LOC100381759 (uncharacterized LOC100381759)
- LOC100170239 (trehalose-6-phosphate synthase)
